KBase model GCF_000011185.1: Fatty acid biosynthesis
Organism: Thermoplasma volcanium GSS1
13 reactions and 2 genes.
The model file names no subsystems; reactions are grouped by the subsystem or pathway that their identifiers have in BiGG, VMH, KEGG or MetaCyc, so a group may be only a fragment of its pathway.

1. (3R)-3-Hydroxypalmitoyl-[acyl-carrier-protein]:NADP+ oxidoreductase, EC 1.1.1.100, 2.3.1.85, 2.3.1.86
   NADP + R-3-hydroxypalmitoyl-acyl-carrierprotein- ⇌ NADPH + 3-oxohexadecanoyl-acp  (cytosol)
   Genes: TVG_RS03800

2. (3R)-3-Hydroxydodecanoyl-[acyl-carrier-protein]:NADP+ oxidoreductase, EC 1.1.1.100, 2.3.1.85, 2.3.1.86
   NADP + D-3-Hydroxydodecanoyl-[acp] ⇌ NADPH + 3-oxododecanoyl-acp  (cytosol)
   Genes: TVG_RS03800

3. (3R)-3-Hydroxydecanoyl-[acyl-carrier-protein]:NADP+ oxidoreductase, EC 1.1.1.100, 2.3.1.85, 2.3.1.86
   NADP + (R)-3-Hydroxydecanoyl-[acyl-carrier protein] ⇌ NADPH + H+ + 3-oxodecanoyl-acp  (cytosol)
   Genes: TVG_RS03800

4. (3R)-3-Hydroxyhexanoyl-[acyl-carrier-protein]:NADP+ oxidoreductase, EC 1.1.1.100, 2.3.1.85, 2.3.1.86
   NADP + D-3-Hydroxyhexanoyl-[acp] ⇌ NADPH + 3-Oxohexanoyl-[acp]  (cytosol)
   Genes: TVG_RS03800

5. fatty-acid--CoA ligase (hexadecenoate), peroxisomal
   ATP + CoA + hexadecenoate → PPi + AMP + Hexadecenoyl-CoA  (cytosol)
   Genes: TVG_RS00670

6. (3R)-3-Hydroxybutanoyl-[acyl-carrier protein]:NADP+ oxidoreductase, EC 1.1.1.100, 2.3.1.85, 2.3.1.86
   NADP + (R)-3-Hydroxybutanoyl-[acyl-carrier protein] ⇌ NADPH + Acetoacetyl-ACP  (cytosol)
   Genes: TVG_RS03800

7. FabH, EC 2.3.1.180
   CoA + CO2 + Acetoacetyl-ACP → Acetyl-CoA + Malonyl-acyl-carrierprotein-  (cytosol)

8. dodecanoyl-[acyl-carrier-protein]:malonyl-[acyl-carrier-protein] C-acyltransferase (decarboxylating), EC 2.3.1.179, 2.3.1.180, 2.3.1.41
   Dodecanoyl-ACP + Malonyl-acyl-carrierprotein- → CO2 + 3-oxotetradecanoyl-acp + ACP  (cytosol)

9. (3R)-3-Hydroxytetradecanoyl-[acyl-carrier-protein]:NADP+ oxidoreductase, EC 1.1.1.100, 2.3.1.85, 2.3.1.86
   NADP + HMA ⇌ NADPH + 3-oxotetradecanoyl-acp  (cytosol)
   Genes: TVG_RS03800

10. fatty-acyl-ACP synthase (n-C14:0ACP), mitochondrial
   H2O + 2 NADP + CO2 + Myristoyl-ACP + ACP → 2 NADPH + 2 H+ + Dodecanoyl-ACP + Malonyl-acyl-carrierprotein-  (cytosol)

11. Palmitate:CoA ligase (AMP-forming), EC 6.2.1.3
   ATP + CoA + Palmitate → PPi + AMP + H+ + Palmitoyl-CoA  (cytosol)
   Genes: TVG_RS00670

12. (3R)-3-Hydroxyoctanoyl-[acyl-carrier-protein]:NADP+ oxidoreductase, EC 1.1.1.100, 2.3.1.85, 2.3.1.86
   NADP + (R)-3-Hydroxyoctanoyl-[acyl-carrier protein] ⇌ NADPH + H+ + 3-oxooctanoyl-acp  (cytosol)
   Genes: TVG_RS03800

13. Myristicoyl-CoA desaturase (n-C14:0CoA -> n-C14:1CoA)
   2 H2O + NADP + Tetradecenoyl-CoA → NADPH + O2 + 2 H+ + Myristoyl-CoA  (cytosol)

Genes: TVG_RS03800, TVG_RS00670